Organism: Clostridium acetireducens DSM 10703. Proteins placed by automatic annotation (unreviewed entries).

Sub-pathway: phosphatidylethanolamine from CDP-diacylglycerol
Step 2 of 2: phosphatidylserine decarboxylase (EC 4.1.1.65). Genes: psd (CLOACE_20040, A0A1E8EWG8)
  a 1,2-diacyl-sn-glycero-3-phospho-L-serine + H(+) = a 1,2-diacyl-sn-glycero-3-phosphoethanolamine + CO2 [RHEA:20828]

Pathway: phosphatidylethanolamine biosynthesis (phospholipid metabolism) in Clostridium acetireducens DSM 10703.
